Phospholipid metabolism in Staphylococcus massiliensis S46

Class: Lipid metabolism. Proteins placed by automatic annotation (unreviewed entries).

Member: acyl phosphate:glycerol-3-phosphate acyltransferase (EC 2.3.1.275). Genes: plsY (C273_08161, K9AWX1)
  an acyl phosphate + sn-glycerol 3-phosphate = a 1-acyl-sn-glycero-3-phosphate + phosphate [RHEA:34075]
Member: phosphate acyltransferase (EC 2.3.1.274). Genes: plsX (C273_00395, K9AWI0)
  a fatty acyl-[ACP] + phosphate = an acyl phosphate + holo-[ACP] [RHEA:42292]
